Pathway: Pyruvate metabolism - Cervus canadensis (wapiti)
KEGG pathway ccad00620
Organism: Cervus canadensis (wapiti) (Eukaryotes > Animals > Mammals > Artiodactyla)
Derived from the reference map by orthology, which does not show that the pathway is active here.
Class: Metabolism > Carbohydrate metabolism

## Pyruvate oxidation, pyruvate => acetyl-CoA (module M00307, complete in this genome)
1. Pyruvate + Thiamin diphosphate => 2-(alpha-Hydroxyethyl)thiamine diphosphate. Pyruvate + Thiamin diphosphate <=> 2-(alpha-Hydroxyethyl)thiamine diphosphate + CO2 (R00014, EC 1.2.4.1). Catalysed by pyruvate dehydrogenase E1 component subunit alpha: PDHA2 (122422308), 122435300, 122435189; pyruvate dehydrogenase E1 component subunit beta: PDHB (122424316).
2. 2-(alpha-Hydroxyethyl)thiamine diphosphate + Enzyme N6-(lipoyl)lysine <=> [Dihydrolipoyllysine-residue acetyltransferase] S-acetyldihydrolipoyllysine + Thiamin diphosphate (R03270, EC 1.2.4.1). Catalysed by pyruvate dehydrogenase E1 component subunit alpha: PDHA2, 122435300, 122435189; pyruvate dehydrogenase E1 component subunit beta: PDHB.
3. [Dihydrolipoyllysine-residue acetyltransferase] S-acetyldihydrolipoyllysine <=> Acetyl-CoA + Enzyme N6-(dihydrolipoyl)lysine. Acetyl-CoA + Enzyme N6-(dihydrolipoyl)lysine <=> CoA + [Dihydrolipoyllysine-residue acetyltransferase] S-acetyldihydrolipoyllysine (R02569, EC 2.3.1.12). Catalysed by pyruvate dehydrogenase E2 component (dihydrolipoyllysine-residue acetyltransferase): DLAT (122449641).
* Alternative to steps 1-3: Pyruvate => Acetyl-CoA. Pyruvate + CoA + NAD+ <=> Acetyl-CoA + CO2 + NADH + H+ (R00209, EC 1.2.1.104). Catalysed by pyruvate dehydrogenase E1 component subunit alpha: PDHA2, 122435300, 122435189; pyruvate dehydrogenase E1 component subunit beta: PDHB; dihydrolipoyl dehydrogenase: DLD (122438319); pyruvate dehydrogenase E2 component (dihydrolipoyllysine-residue acetyltransferase): DLAT.
4. Enzyme N6-(dihydrolipoyl)lysine <=> Enzyme N6-(lipoyl)lysine. Enzyme N6-(dihydrolipoyl)lysine + NAD+ <=> Enzyme N6-(lipoyl)lysine + NADH + H+ (R07618, EC 1.8.1.4). Catalysed by dihydrolipoyl dehydrogenase: DLD.

## Further reactions
* (S)-Malate <=> Pyruvate + CO2. (S)-Malate + NADP+ <=> Pyruvate + CO2 + NADPH + H+ (R00216, EC 1.1.1.40). Catalysed by malate dehydrogenase (oxaloacetate-decarboxylating)(NADP+): ME3 (122430665), ME1 (122422499).
* Oxaloacetate <=> (S)-Malate. (S)-Malate + NAD+ <=> Oxaloacetate + NADH + H+ (R00342, EC 1.1.1.37). Catalysed by malate dehydrogenase: MDH1 (122441825); malate dehydrogenase: MDH2 (122433041).
* Phosphoenolpyruvate => Pyruvate. ATP + Pyruvate <=> ADP + Phosphoenolpyruvate (R00200, EC 2.7.1.40). Catalysed by pyruvate kinase: PKM (122443122); pyruvate kinase isozymes R/L: PKLR (122432517).
* Acetyl phosphate => Acetate. Acetyl phosphate + H2O <=> Acetate + Orthophosphate (R00317, EC 3.6.1.7). Catalysed by acylphosphatase: ACYP2 (122441677), 122446386, ACYP1 (122443871).
* Acetyl-CoA => Acetate. Acetyl-CoA + H2O <=> CoA + Acetate (R00227, EC 3.1.2.1). Catalysed by acetyl-CoA hydrolase: ACOT12 (122439571).
* Acetate <=> Acetyl adenylate. ATP + Acetate <=> Diphosphate + Acetyl adenylate (R00316, EC 6.2.1.1). Catalysed by acetyl-CoA synthetase: ACSS1 (122447802), ACSS2 (122448092).
* Acetyl adenylate <=> Acetyl-CoA. Acetyl adenylate + CoA <=> AMP + Acetyl-CoA (R00236, EC 6.2.1.1). Catalysed by acetyl-CoA synthetase: ACSS1, ACSS2.
* Acetyl-CoA => Acetoacetyl-CoA. 2 Acetyl-CoA <=> CoA + Acetoacetyl-CoA (R00238, EC 2.3.1.9). Catalysed by acetyl-CoA C-acetyltransferase: ACAT1 (122449485), ACAT2 (122433847).
* (S)-Malate <=> Pyruvate. (S)-Malate + NAD+ <=> Pyruvate + CO2 + NADH + H+ (R00214, EC 1.1.1.38). Catalysed by malate dehydrogenase (oxaloacetate-decarboxylating): ME2 (122425475).
* Pyruvate => Oxaloacetate. ATP + Pyruvate + HCO3- <=> ADP + Orthophosphate + Oxaloacetate (R00344, EC 6.4.1.1). Catalysed by pyruvate carboxylase: PC (122430503).
* Acetyl-CoA => Malonyl-CoA. ATP + Acetyl-CoA + HCO3- <=> ADP + Orthophosphate + Malonyl-CoA (R00742, EC 6.4.1.2). Catalysed by acetyl-CoA carboxylase / biotin carboxylase 2: 122422201; acetyl-CoA carboxylase / biotin carboxylase 1: ACACA (122449757).
* (R)-Lactate => Pyruvate. (R)-Lactate + 2 Ferricytochrome c <=> Pyruvate + 2 Ferrocytochrome c + 2 H+ (R00197, EC 1.1.2.4). Catalysed by D-lactate dehydrogenase (cytochrome): LDHD (122421516).
* Phosphoenolpyruvate => Pyruvate. Nucleoside triphosphate + Pyruvate <=> NDP + Phosphoenolpyruvate (R02320, EC 2.7.1.40). Catalysed by pyruvate kinase: PKM; pyruvate kinase isozymes R/L: PKLR.
* Oxaloacetate <=> Phosphoenolpyruvate. GTP + Oxaloacetate <=> GDP + Phosphoenolpyruvate + CO2 (R00431, EC 4.1.1.32). Catalysed by phosphoenolpyruvate carboxykinase (GTP): PCK1 (122448662), PCK2 (122443177).
* Oxaloacetate <=> Phosphoenolpyruvate. ITP + Oxaloacetate <=> IDP + Phosphoenolpyruvate + CO2 (R00726, EC 4.1.1.32). Catalysed by phosphoenolpyruvate carboxykinase (GTP): PCK1, PCK2.
* (S)-Malate <=> Fumarate. (S)-Malate <=> Fumarate + H2O (R01082, EC 4.2.1.2). Catalysed by fumarate hydratase, class II: FH (122452114).
* (S)-Lactate <=> Pyruvate. (S)-Lactate + NAD+ <=> Pyruvate + NADH + H+ (R00703, EC 1.1.1.27). Catalysed by L-lactate dehydrogenase: 122438713, 122430778, 122430777, 122422755, 122422620, LDHB (122423630), 122433908, 122438190, 122438210.
* Ethanol <=> Acetaldehyde. Ethanol + NADP+ <=> Acetaldehyde + NADPH + H+ (R00746, EC 1.1.1.2). Catalysed by alcohol dehydrogenase (NADP+): AKR1A1 (122437047).
* Acetaldehyde <=> Acetate. Acetaldehyde + NAD+ + H2O <=> Acetate + NADH + H+ (R00710, EC 1.2.1.3). Catalysed by aldehyde dehydrogenase (NAD+): ALDH3A2 (122444313), ALDH2 (122422705), ALDH1B1 (122452789); aldehyde dehydrogenase family 9 member A1: ALDH9A1 (122429812); aldehyde dehydrogenase family 7 member A1: ALDH7A1 (122440104), 122423739.
* Ethanol <=> Acetaldehyde. Ethanol + NAD+ <=> Acetaldehyde + NADH + H+ (R00754, EC 1.1.1.1). Catalysed by S-(hydroxymethyl)glutathione dehydrogenase / alcohol dehydrogenase: ADH5 (122422121), 122441831; alcohol dehydrogenase 1/7: 122422349, ADH7 (122422373); alcohol dehydrogenase 6: 122422119; alcohol dehydrogenase 4: ADH4 (122422118).
* (R)-S-Lactoylglutathione => (R)-Lactate. (R)-S-Lactoylglutathione + H2O <=> Glutathione + (R)-Lactate (R01736, EC 3.1.2.6). Catalysed by hydroxyacylglutathione hydrolase: HAGH (122432936).
* (R)-Lactaldehyde <=> Methylglyoxal. (R)-Lactaldehyde + NAD+ <=> Methylglyoxal + NADH + H+ (R02527, EC 1.1.1.79). Catalysed by glyoxylate/hydroxypyruvate reductase: GRHPR (122452886).
* (R)-S-Lactoylglutathione <=> Methylglyoxal. (R)-S-Lactoylglutathione <=> Glutathione + Methylglyoxal (R02530, EC 4.4.1.5). Catalysed by lactoylglutathione lyase: GLO1 (122429701).

## Other genes on the map
* PDHX (122449584): pyruvate dehydrogenase protein X component, mitochondrial [K13997]

## Compounds on the reference map, across all species
Pyruvate; Acetyl-CoA; Acetate; Oxaloacetate; Succinate; Formate; Thiamin diphosphate; Phosphoenolpyruvate; Malonyl-CoA; Acetaldehyde; Fumarate; (S)-Malate; (S)-Lactate; Acetyl phosphate; (R)-Lactate; Acetoacetyl-CoA; (S)-Lactaldehyde; Ethanol; Methylglyoxal; (R)-Lactaldehyde; (R)-2-Hydroxybutane-1,2,4-tricarboxylate; (R)-2-Ethylmalate; alpha-Isopropylmalate; Acetylenedicarboxylate; (R)-S-Lactoylglutathione; 2-Hydroxyethylenedicarboxylate; 2-(alpha-Hydroxyethyl)thiamine diphosphate; Acetyl adenylate; 2-Propylmalate; Enzyme N6-(lipoyl)lysine; Enzyme N6-(dihydrolipoyl)lysine; [Dihydrolipoyllysine-residue acetyltransferase] S-acetyldihydrolipoyllysine

## Modules complete in this genome
* Pyruvate oxidation, pyruvate => acetyl-CoA (M00307)

## Related pathways
* Glycolysis / Gluconeogenesis; Citrate cycle (TCA cycle); Fatty acid biosynthesis; Alanine, aspartate and glutamate metabolism; Glycine, serine and threonine metabolism; Valine, leucine and isoleucine biosynthesis; Glyoxylate and dicarboxylate metabolism; Propanoate metabolism; Butanoate metabolism; Nicotinate and nicotinamide metabolism
